Letm2
Organism: Rattus norvegicus (translated from human by orthology)
Identifier: A0A8I5ZTW7

Regulation collected from pathway and interaction resources:
- A0A0G2JSI8 regulates transcription of Letm2 [HTRIdb; PMID 20610535]
- Foxp3 regulates transcription of Letm2 [HTRIdb; PMID 20554955]